Organism: Lonicera japonica
Source: MapMan bin assignment (PLAZA 5.0)

Genes assigned to this bin (5):
Lj8A359T14, Lj6C787G16, Lj2C1110T5, Lj1C106G1, Lj6A787T60

MapMan bin: RNA processing > RNA modification > tRNA-derived fragment biogenesis > T2-type RNase (RNS)
Identifier: 16.5.11.1
Parent bin: RNA processing > RNA modification > tRNA-derived fragment biogenesis
